Organism: Arabidopsis thaliana
Source: MapMan bin assignment (Mercator4 X4, Ensembl Plants 39)

Genes assigned to this bin (1):
- rbcL (ribulose-1,5-bisphosphate carboxylase/oxygenase large subunit)

MapMan bin: Photosynthesis > calvin cycle > ribulose-1,5-bisphosphat carboxylase/oxygenase (RuBisCo) activity > RuBisCo dimer > large subunit
Identifier: 1.2.1.1.1
Parent bin: Photosynthesis > calvin cycle > ribulose-1,5-bisphosphat carboxylase/oxygenase (RuBisCo) activity > RuBisCo dimer
